Folate biosynthesis in Candidatus Bathyarchaeota archaeon

Genome GCA_020344435.1 (Other_Archaea); 1 of 9 orthologous groups present.

- NIF3, GTP cyclohydrolase II (COG0327; EC 3.5.4.16): JSW53_06370 (UCC33384.1, 271 aa)
Not found in this genome: FolE (COG0302), FolE2 (COG1469), PhoA (COG1785), FolB (COG1539), FolK (COG0801), FolP (COG0294), FolC (COG0285), FolA (COG0262)
